Spermidine biosynthesis in Pandoraea morbifera

Class: Amine and polyamine biosynthesis. Proteins placed by automatic annotation (unreviewed entries).

Sub-pathway: spermidine from putrescine
Step 1 of 1: spermidine synthase (EC 2.5.1.16). Genes: speE_2 (PMO31116_01907, A0A5E4UFI7)
  S-adenosyl 3-(methylsulfanyl)propylamine + putrescine = S-methyl-5'-thioadenosine + spermidine + H(+) [RHEA:12721]
